DTTP biosynthesis in Nannospalax galili

Class: Pyrimidine metabolism. Proteins placed by automatic annotation (unreviewed entries).

Member: thymidylate synthase (EC 2.1.1.45). Genes: Tyms (A0A8C6S1Z7)
  dUMP + (6R)-5,10-methylene-5,6,7,8-tetrahydrofolate = 7,8-dihydrofolate + dTMP [RHEA:12104]
Other members. Genes: Tyms (A0A8C6S301)
